UMP biosynthesis via de novo pathway in Vibrio inusitatus NBRC 102082

Class: Pyrimidine metabolism. Proteins placed by automatic annotation (unreviewed entries).

Sub-pathway: (S)-dihydroorotate from bicarbonate
Step 1 of 3: carbamoyl-phosphate synthase (glutamine-hydrolyzing) (EC 6.3.5.5); glutaminase (EC 3.5.1.2). Genes: carA (VIN01S_13950, A0A4Y3HUD5)
  hydrogencarbonate + L-glutamine + 2 ATP + H2O = carbamoyl phosphate + L-glutamate + 2 ADP + phosphate + 2 H(+) [RHEA:18633]
  L-glutamine + H2O = L-glutamate + NH4(+) [RHEA:15889]
Step 1 of 3: carbamoyl-phosphate synthase (glutamine-hydrolyzing) (EC 6.3.5.5); carbamoyl-phosphate synthase (ammonia) (EC 6.3.4.16). Genes: carB (VIN01S_13960, A0A4Y3HV16)
  hydrogencarbonate + L-glutamine + 2 ATP + H2O = carbamoyl phosphate + L-glutamate + 2 ADP + phosphate + 2 H(+) [RHEA:18633]
  hydrogencarbonate + NH4(+) + 2 ATP = carbamoyl phosphate + 2 ADP + phosphate + 2 H(+) [RHEA:18029]
Step 2 of 3: aspartate carbamoyltransferase (EC 2.1.3.2). Genes: pyrB (VIN01S_33230, A0A4Y3HZA0)
  carbamoyl phosphate + L-aspartate = N-carbamoyl-L-aspartate + phosphate + H(+) [RHEA:20013]
Step 3 of 3: dihydroorotase (EC 3.5.2.3). Genes: pyrC (VIN01S_15610, A0A4Y3HUM4)
  (S)-dihydroorotate + H2O = N-carbamoyl-L-aspartate + H(+) [RHEA:24296]

Sub-pathway: orotate from (S)-dihydroorotate (quinone route)
Step 1 of 1: dihydroorotate dehydrogenase (quinone) (EC 1.3.5.2). Genes: pyrD (VIN01S_16640, A0A4Y3HVW8)
  (S)-dihydroorotate + a quinone = orotate + a quinol [RHEA:30187]

Sub-pathway: UMP from orotate
Step 1 of 2: orotate phosphoribosyltransferase (EC 2.4.2.10). Genes: pyrE (VIN01S_28870, A0A4Y3HY23)
  orotidine 5'-phosphate + diphosphate = orotate + 5-phospho-alpha-D-ribose 1-diphosphate [RHEA:10380]
Step 2 of 2: orotidine-5'-phosphate decarboxylase (EC 4.1.1.23). Genes: pyrF (VIN01S_34690, A0A4Y3I097)
  orotidine 5'-phosphate + H(+) = UMP + CO2 [RHEA:11596]
